Thymidylate biosynthesis in Simkania negevensis Z

Genome GCF_000237205.1 (Chlamydiota); 5 of 7 orthologous groups present.

- NrdD, Anaerobic ribonucleoside-triphosphate reductase (COG1328; EC 1.1.98.6): SNE_RS08515 (WP_013943999.1, 1083 aa)
  a ribonucleoside 5'-triphosphate + formate + H(+) = a 2'-deoxyribonucleoside 5'-triphosphate + CO2 + H2O
- Dcd, dCTP deaminase (COG0717; EC 3.5.4.13): SNE_RS07520 (WP_013943794.1, 188 aa)
  dCTP + H2O + H(+) = dUTP + NH4(+)
- Dut, dUTP pyrophosphatase (dUTPase) (COG0756; EC 3.6.1.23): SNE_RS02705 (WP_013942783.1, 147 aa)
  dUTP + H2O = dUMP + diphosphate + H(+)
- ThyX, Thymidylate synthase, FAD-dependent (COG1351; EC 2.1.1.148): SNE_RS11620 (WP_013944642.1, 542 aa)
  dUMP + (6R)-5,10-methylene-5,6,7,8-tetrahydrofolate + NADPH + H(+) = dTMP + (6S)-5,6,7,8-tetrahydrofolate + NADP(+)
- Tmk, Thymidylate kinase (COG0125; EC 2.7.4.9): SNE_RS07320 (WP_013943753.1, 221 aa)
  dTMP + ATP = dTDP + ADP
Not found in this genome: Dut2 (COG4508), ThyA (COG0207)
